XMP biosynthesis via de novo pathway in Paralysiella testudinis

Class: Purine metabolism. Proteins placed by automatic annotation (unreviewed entries).

Sub-pathway: XMP from IMP
Step 1 of 1: IMP dehydrogenase (EC 1.1.1.205). Genes: guaB (JQU52_14400, A0A892ZJ19)
  IMP + NAD(+) + H2O = XMP + NADH + H(+) [RHEA:11708]
